trans-zeatin biosynthesis

Organism: Musa balbisiana
Source: MbalbisianaCyc enzyme list, placed on PMN pathways by enzyme name (computationally predicted pathway/genome database)

Steps:
1. H+ + prenyl diphosphate + ATP => N6-(Δ2-isopentenyl)-adenosine 5'-triphosphate + diphosphate (EC 2.5.1.112; RXN-4303)
   enzyme: dimethylallyl-diphosphate:ATP dimethylallyltransferase, encoded by ITC1587_BCHR2_G03712, ITC1587_BCHR9_G27436, ITC1587_BCHRUN_RANDOM_G34591, ITC1587_BCHR3_G05992, ITC1587_BCHR3_G08115, ITC1587_BCHRUN_RANDOM_G37263, ITC1587_BCHR4_G08980, ITC1587_BCHR4_G09631, ITC1587_BCHR1_G01138, ITC1587_BCHR1_G02048
2. N6-(Δ2-isopentenyl)-adenosine 5'-triphosphate + dioxygen + a reduced [NADPH-hemoprotein reductase] => trans-zeatin riboside triphosphate + an oxidized [NADPH-hemoprotein reductase] + H2O (EC 1.14.14; RXN-4304)
   enzyme: isopentenyladenosine-5'-triphosphate-hydroxylase, encoded by ITC1587_BCHR3_G05820, ITC1587_BCHR7_G20668
3. trans-zeatin riboside triphosphate + H2O => 2 H+ + trans-zeatin riboside diphosphate + phosphate (RXN-4310)
   no enzyme is linked to this step in the database
4. prenyl diphosphate + ADP => N6-(Δ2-isopentenyl)-adenosine 5'-diphosphate + diphosphate (EC 2.5.1.112; RXN-4305)
   enzyme: dimethylallyl-diphosphate:ADP dimethylallyltransferase, encoded by ITC1587_BCHR2_G03712, ITC1587_BCHR9_G27436, ITC1587_BCHRUN_RANDOM_G34591, ITC1587_BCHR3_G05992, ITC1587_BCHR3_G08115, ITC1587_BCHRUN_RANDOM_G37263, ITC1587_BCHR4_G08980, ITC1587_BCHR4_G09631, ITC1587_BCHR1_G01138, ITC1587_BCHR1_G02048
5. N6-(Δ2-isopentenyl)-adenosine 5'-diphosphate + dioxygen + a reduced [NADPH-hemoprotein reductase] => trans-zeatin riboside diphosphate + an oxidized [NADPH-hemoprotein reductase] + H2O (EC 1.14.14; RXN-4306)
   enzyme: isopentenyladenosine-5'-diphosphate-hydroxylase, encoded by ITC1587_BCHR3_G05820, ITC1587_BCHR7_G20668
6. trans-zeatin riboside diphosphate + H2O => H+ + trans-zeatin riboside monophosphate + phosphate (RXN-4312)
   no enzyme is linked to this step in the database
   follows step 3
7. prenyl diphosphate + AMP => N6-(Δ2-isopentenyl)-adenosine 5'-monophosphate + diphosphate (EC 2.5.1.27; RXN-4307)
   enzyme: dimethylallyl-diphosphate:AMP dimethylallyltransferase, encoded by ITC1587_BCHR2_G03712, ITC1587_BCHR9_G27436, ITC1587_BCHRUN_RANDOM_G34591, ITC1587_BCHR3_G05992, ITC1587_BCHR3_G08115, ITC1587_BCHRUN_RANDOM_G37263, ITC1587_BCHR4_G08980, ITC1587_BCHR4_G09631, ITC1587_BCHR1_G01138, ITC1587_BCHR5_G12375, ITC1587_BCHR1_G02048
8. N6-(Δ2-isopentenyl)-adenosine 5'-monophosphate + dioxygen + a reduced [NADPH-hemoprotein reductase] => trans-zeatin riboside monophosphate + an oxidized [NADPH-hemoprotein reductase] + H2O (EC 1.14.14; RXN-4308)
   enzyme: N6-(dimethylallyl)adenosine 5'-phosphate-hydroxylase, encoded by ITC1587_BCHR3_G05820, ITC1587_BCHR7_G20668
9. trans-zeatin riboside monophosphate + H2O => trans-zeatin + D-ribofuranose 5-phosphate (RXN-4314)
   enzyme: trans-zeatin riboside monophosphate phosphoribohydrolase, encoded by ITC1587_BCHR2_G03851, ITC1587_BCHR2_G03863, ITC1587_BCHRUN_RANDOM_G35471, ITC1587_BCHRUN_RANDOM_G35596, ITC1587_BCHR3_G07832, ITC1587_BCHR11_G31748, ITC1587_BCHR3_G08138, ITC1587_BCHRUN_RANDOM_G37621, ITC1587_BCHR4_G08715, ITC1587_BCHR4_G08829, ITC1587_BCHR11_G33512, ITC1587_BCHR6_G18443, ITC1587_BCHR6_G18497, ITC1587_BCHR8_G21807, ITC1587_BCHR7_G18917, ITC1587_BCHR1_G00667, ITC1587_BCHR1_G00827, ITC1587_BCHR8_G23683, ITC1587_BCHR8_G24794, ITC1587_BCHR2_G03131, ITC1587_BCHR2_G03430
   follows step 6
10. N6-(Δ2-isopentenyl)-adenosine 5'-monophosphate + H2O => D-ribofuranose 5-phosphate + N6-dimethylallyladenine (EC 3.2.2; RXN-4313)
   no enzyme is linked to this step in the database
   follows step 7
11. N6-dimethylallyladenine + H2O + an oxidized electron carrier => trans-zeatin + a reduced two electron carrier (RXN-4317)
   no enzyme is linked to this step in the database

Genes (34): ITC1587_BCHR2_G03712, ITC1587_BCHR9_G27436, ITC1587_BCHRUN_RANDOM_G34591, ITC1587_BCHR3_G05992, ITC1587_BCHR3_G08115, ITC1587_BCHRUN_RANDOM_G37263, ITC1587_BCHR4_G08980, ITC1587_BCHR4_G09631, ITC1587_BCHR1_G01138, ITC1587_BCHR1_G02048, ITC1587_BCHR3_G05820, ITC1587_BCHR7_G20668, ITC1587_BCHR5_G12375, ITC1587_BCHR2_G03851, ITC1587_BCHR2_G03863, ITC1587_BCHRUN_RANDOM_G35471, ITC1587_BCHRUN_RANDOM_G35596, ITC1587_BCHR3_G07832, ITC1587_BCHR11_G31748, ITC1587_BCHR3_G08138, ITC1587_BCHRUN_RANDOM_G37621, ITC1587_BCHR4_G08715, ITC1587_BCHR4_G08829, ITC1587_BCHR11_G33512, ITC1587_BCHR6_G18443, ITC1587_BCHR6_G18497, ITC1587_BCHR8_G21807, ITC1587_BCHR7_G18917, ITC1587_BCHR1_G00667, ITC1587_BCHR1_G00827, ITC1587_BCHR8_G23683, ITC1587_BCHR8_G24794, ITC1587_BCHR2_G03131, ITC1587_BCHR2_G03430

Identifier: PWY-2681
Synonyms: trans-cytokinin biosynthesis; AMP-dependent cytokinin biosynthesis
Pathway class: Cytokinin Biosynthesis
Evidence in the reference record: computational

Summary (from the reference record of this pathway):
General Background Cytokinins play important physiological roles in plants, from promotion of cell division, to release of lateral buds from apical dominance or delay of senescence. Although their biological activity, signal transduction and metabolism have long been studied, much remains to be uncovered of their genetics and biosynthesis [PMID 11337393]. The natural cytokinins are adenine derivatives and can be classified by the configuration of their N6-side chain as either isoprenoid or aromatic cytokinins. The most prevalent cytokinins by far are those with an unsaturated isoprenoid side chain, and in particular those with a trans-hydroxylated N6-side chain, such as trans-zeatin and its derivatives. In terms of biological activity, it would seem that, at least in the plant Arabidopsis thaliana, two cytokinin species: trans-zeatin (tZ) and N6-dimethylallyladenine (iP), are considered to be active forms. By contrast, cis-zeatin (cZ) exhibits only low or no activity in this plant. It has been suggested that cis-zeatin might contribute to the synthesis of trans-zeatin through interconversion by a zeatin cis-trans-isomerase [PMID 12231873]. The biosynthesis of cis-zeatin is described in cis-zeatin biosynthesis. Multiple routes have been proposed for the biosynthesis of trans-zeatin. One pathway is described here. A second, tRNA pathway has been proposed based on the discovery that some tRNA molecules contain an isopentenyl adenosine (iPA) residue at the site adjacent to the anticodon [PMID 402938]. The modification is catalyzed by an enzyme that has been identified in various organisms including Escherichia coli [PMID 4346747], Saccharomyces cerevisiae [PMID 4311031], Lactobacillus acidophilus [PMID 809333], Homo sapiens [PMID 11111046] and Zea mays [PMID 342386]. About This Pathway The pathway thought to produce the majority of de novo cytokinins utilizes dimethylallyl diphosphate and AMP, ADP or ATP as substrates, and proceeds via the intermediate N6-(Δ2-isopentenyl)-adenosine 5'-monophosphate. The isopentenyl group of dimethylallyl diphosphate is transferred to the N6 of AMP, ADP or ATP, resulting in the production of N6-(Δ2-isopentenyl)-adenosine 5'-monophosphate, N6-(Δ2-isopentenyl)-adenosine 5'-diphosphate and N6-(Δ2-isopentenyl)-adenosine 5'-triphosphate, respectively. These reactions are catalyzed by a single enzyme, adenylate isopentenyltransferase. In Arabidopsis thaliana seven IPT genes have been identified [PMID 11313355, 11479373, 12734720]. It has been shown that an enzyme encoded by the LOG gene removes the phosphoribosyl group from N6-(Δ2-isopentenyl)-adenosine 5'-monophosphate, producing N6-dimethylallyladenine, which can be converted to the active trans-zeatin by a single hydroxylation reaction [PMID 17287810]. In addition, another hydroxylase in known to act on N6-(Δ2-isopentenyl)-adenosine 5'-monophosphate, N6-(Δ2-isopentenyl)-adenosine 5'-diphosphate and N6-(Δ2-isopentenyl)-adenosine 5'-triphosphate, converting them to trans-zeatin ribosides [PMID 15280363]. Following the removal of the phosphate groups from the di- and tri-phosphate forms, the product, trans-zeatin riboside monophosphate, is converted to the active form by the LOG-encoded phosphoribohydrolase [PMID 17287810]. Two possible sources exist for the prenyl group: the mevalonate pathway (MVA) and the methylerythritol phosphate pathway (MEP). In Arabidopsis thaliana, the plastidic MEP pathway is at the origin of the trans-zeatin species, whereas the cis-zeatin derivatives use the cytosolic MVA pathway [PMID 14726522].
